Gut microbiome atlas model msp_0571: Pantothenate and CoA biosynthesis
Organism: unclassified Ruminococcaceae (metagenomic species pangenome msp_0571)
12 reactions.
The model file names no subsystems; reactions are grouped by the subsystem or pathway that their identifiers have in BiGG, VMH, KEGG or MetaCyc, so a group may be only a fragment of its pathway.

- 2 Pyruvate + H+ -> CO2 + ALCTT in the cytosol. 2-Acetolactate pyruvate-lyase (carboxylating) (EC 2.2.1.6, 4.1.3.18), no gene assigned.
- NADPH + H+ + ALCTT -> NADP + 2,3-Dihydroxy-isovalerate in the cytosol. 2,3-Dihydroxy-3-methylbutanoate:NADP+ oxidoreductase (isomerizing) (EC 1.1.1.86), no gene assigned.
- 2,3-Dihydroxy-isovalerate -> H2O + 3-Methyl-2-oxobutanoate in the cytosol. 2,3-Dihydroxy-3-methylbutanoate hydro-lyase (EC 4.2.1.9), no gene assigned.
- H2O + 3-Methyl-2-oxobutanoate + 5-10-Methylenetetrahydrofolate <-> Tetrahydrofolate + 2-Dehydropantoate in the cytosol. 5,10-Methylenetetrahydrofolate:3-methyl-2-oxobutanoate (EC 2.1.2.11), no gene assigned.
- ATP + Pantetheine -> ADP + Phosphopantetheine in the cytosol. ATP:pantothenate 4'-phosphotransferase (EC 2.7.1.33, 2.7.1.34), no gene assigned.
- ATP + Phosphopantetheine <-> PPi + Dephospho-CoA in the cytosol. ATP:pantetheine-4'-phosphate adenylyltransferase (EC 2.7.7.3), no gene assigned.
- ATP + Dephospho-CoA -> ADP + CoA in the cytosol. ATP:dephospho-CoA 3'-phosphotransferase (EC 2.7.1.24), no gene assigned.
- ATP + N-Pantothenoylcysteine <-> ADP + (R)-4'-Phosphopantothenoyl-L-cysteine in the cytosol. ATP:pantothenate 4'-phosphotransferase (EC 2.7.1.33), no gene assigned.
- H+ + (R)-4'-Phosphopantothenoyl-L-cysteine -> CO2 + Phosphopantetheine in the cytosol. N-[(R)-4'-Phosphopantothenoyl]-L-cysteine carboxy-lyase (EC 4.1.1.36), no gene assigned.
- CoA + apo-ACP -> Adenosine 3-5-bisphosphate + ACP in the cytosol. CoA:apo-[acyl-carrier-protein] pantetheinephosphotransferase (EC 2.7.8.7), no gene assigned.
- ATP + PAN -> ADP + 4-phosphopantothenate in the cytosol. ATP:pantothenate 4'-phosphotransferase (EC 2.7.1.33), no gene assigned.
- CTP + L-Cysteine + 4-phosphopantothenate -> PPi + CMP + (R)-4'-Phosphopantothenoyl-L-cysteine in the cytosol. phosphopantothenate-cysteine ligase (EC 6.3.2.5), no gene assigned.